Regulon: Brast05G165200 targets
Species: Brachypodium stacei
Database: PlantRegMap
Method: promoter motif matches that lie in conserved elements or pass the FunTFBS conservation filter

Targets with a functional binding site (FunTFBS) (22):
Brast07G108600, Brast02G361700, Brast02G361600, Brast01G198000, Brast02G253900, Brast05G025500, Brast08G245900, Brast01G121700, Brast04G337300, Brast01G144500, Brast03G224800, Brast05G251500, Brast01G388400, Brast01G272100, Brast03G063600, Brast02G102500, Brast04G201000, Brast02G197500, Brast02G092000, Brast05G198300, Brast09G210900, Brast01G282400

Targets with a motif in a conserved element (31):
Brast05G240800, Brast07G107100, Brast02G234900, Brast02G112600, Brast04G053600, Brast06G096100, Brast09G111200, Brast04G251600, Brast08G182600, Brast02G162200, Brast07G152000, Brast05G120600, Brast07G205200, Brast04G188900, Brast02G120900, Brast04G132900, Brast03G006200, Brast01G153200, Brast08G127900, Brast01G036200, Brast03G254700, Brast04G145800, Brast05G113700, Brast03G282600, Brast09G229400,
Brast01G045400, Brast01G228500, Brast04G169600, Brast10G159900, Brast08G063900, Brast08G041300
